Organism: Carica papaya
Source: MapMan bin assignment (PLAZA 5.0)

Genes assigned to this bin (1):
- Cpa.g.sc44.119

MapMan bin: RNA biosynthesis > transcriptional regulation > transcriptional repression > PPD-KIX repressor complex > component PEAPOD
Identifier: 15.5.51.7.1
Parent bin: RNA biosynthesis > transcriptional regulation > transcriptional repression > PPD-KIX repressor complex
